Propanoyl-CoA degradation in Aquila chrysaetos chrysaetos

Class: Metabolic intermediate metabolism. Proteins placed by automatic annotation (unreviewed entries).

Sub-pathway: succinyl-CoA from propanoyl-CoA
Step 1 of 3: propionyl-CoA carboxylase (EC 6.4.1.3). Genes: PCCA (A0A663EGV4)
  propanoyl-CoA + hydrogencarbonate + ATP = (S)-methylmalonyl-CoA + ADP + phosphate + H(+) [RHEA:23720]
  butanoyl-CoA + hydrogencarbonate + ATP = (2S)-ethylmalonyl-CoA + ADP + phosphate + H(+) [RHEA:59520]
